One subsystem of EMBL GEMs Devosia geojensis BD c194, a genome-scale metabolic model of Devosia geojensis BD c194: 3 reactions and 1 gene.
The model file names no subsystems; reactions are grouped by the subsystem or pathway that their identifiers have in BiGG, VMH, KEGG or MetaCyc, so a group may be only a fragment of its pathway.

reaction | equation | compartment | EC | gene rule | PMID
Mannase | H2O + Mannotetraose → D-Mannose + Mannotriose (beta-1,4) | cytosol | - | WP_046108274.1 | -
Mannase | H2O + Mannotriose (beta-1,4) → D-Mannose + Mannobiose (beta-1,4) | cytosol | - | WP_046108274.1 | -
Mannase | H2O + Mannobiose (beta-1,4) → 2 D-Mannose | cytosol | - | WP_046108274.1 | -

Subsystem: Mannan Metabolism